C4 acid pathway in Papaver somniferum

Class: Photosynthesis. Proteins placed by automatic annotation (unreviewed entries).

Member: glycine transaminase (EC 2.6.1.4); alanine--glyoxylate transaminase (EC 2.6.1.44). Genes: G8HAA9, C5167_043756 (A0A4Y7L916)
  glycine + 2-oxoglutarate = glyoxylate + L-glutamate [RHEA:14089]
  glyoxylate + L-alanine = glycine + pyruvate [RHEA:24248]
Member: alanine--glyoxylate transaminase (EC 2.6.1.44); glycine transaminase (EC 2.6.1.4). Genes: C5167_037473 (A0A4Y7I6T5)
  glyoxylate + L-alanine = glycine + pyruvate [RHEA:24248]
  glycine + 2-oxoglutarate = glyoxylate + L-glutamate [RHEA:14089]
Other members. Genes: G8HAB2, C5167_010056 (A0A4Y7K0J6), C5167_035262 (A0A4Y7KJ45)
